# Predicted complex ADGRF1-LYPD1-SPINK7
Organism: Homo sapiens
Complex Portal accession: CPX-11024

Components:
1. SPINK7 (Serine protease inhibitor Kazal-type 7, UniProt P58062)
2. ADGRF1 (Adhesion G protein-coupled receptor F1, UniProt Q5T601)
3. LYPD1 (Ly6/PLAUR domain-containing protein 1, UniProt Q8N2G4)

hu.MAP: huMAP3_09329.1
Evidence: machine learning method evidence used in automatic assertion (ECO:0008004)